(R)-mevalonate biosynthesis in Ancylostoma ceylanicum

Class: Metabolic intermediate biosynthesis. Proteins placed by automatic annotation (unreviewed entries).

Sub-pathway: (R)-mevalonate from acetyl-CoA
Step 2 of 3: hydroxymethylglutaryl-CoA synthase (EC 2.3.3.10). Genes: ANCCEY_11740 (A0A0D6LBA6)
  acetoacetyl-CoA + acetyl-CoA + H2O = (3S)-3-hydroxy-3-methylglutaryl-CoA + CoA + H(+) [RHEA:10188]
Step 3 of 3: hydroxymethylglutaryl-CoA reductase (NADPH) (EC 1.1.1.34). Genes: Acey_s0423.g1206 (Y032_0423g1206, A0A016X252)
  (R)-mevalonate + 2 NADP(+) + CoA = (3S)-3-hydroxy-3-methylglutaryl-CoA + 2 NADPH + 2 H(+) [RHEA:15989]
